Regulon: Sobic.001G164800 targets
Species: Sorghum bicolor
Database: PlantRegMap
Method: promoter scan with the factor's binding motif, no further support

Genes with the motif in their promoter (1247):
Sobic.001G007600, Sobic.001G007700, Sobic.001G009400, Sobic.001G009700, Sobic.001G011300, Sobic.001G013400, Sobic.001G013800, Sobic.001G015800, Sobic.001G016600, Sobic.001G018550, Sobic.001G024900, Sobic.001G031100, Sobic.001G032000, Sobic.001G032550, Sobic.001G035200, Sobic.001G035400, Sobic.001G035450, Sobic.001G037400, Sobic.001G038200, Sobic.001G043300, Sobic.001G043700, Sobic.001G043800, Sobic.001G044600, Sobic.001G046500, Sobic.001G046600,
Sobic.001G049300, Sobic.001G050400, Sobic.001G058100, Sobic.001G061800, Sobic.001G065800, Sobic.001G066700, Sobic.001G067601, Sobic.001G067700, Sobic.001G068301, Sobic.001G069400, Sobic.001G078000, Sobic.001G078500, Sobic.001G081200, Sobic.001G086900, Sobic.001G089800, Sobic.001G095100, Sobic.001G097200, Sobic.001G097400, Sobic.001G101300, Sobic.001G104000, Sobic.001G113700, Sobic.001G114300, Sobic.001G114400, Sobic.001G114500, Sobic.001G123300,
Sobic.001G124000, Sobic.001G128500, Sobic.001G129600, Sobic.001G129750, Sobic.001G131200, Sobic.001G131800, Sobic.001G131900, Sobic.001G137050, Sobic.001G139300, Sobic.001G149500, Sobic.001G151600, Sobic.001G152400, Sobic.001G155700, Sobic.001G158966, Sobic.001G159600, Sobic.001G162600, Sobic.001G164800, Sobic.001G165700, Sobic.001G166200, Sobic.001G172400, Sobic.001G177800, Sobic.001G178100, Sobic.001G178200, Sobic.001G179000, Sobic.001G185000,
Sobic.001G191600, Sobic.001G194300, Sobic.001G195300, Sobic.001G200500, Sobic.001G201000, Sobic.001G205100, Sobic.001G205500, Sobic.001G207100, Sobic.001G213832, Sobic.001G218400, Sobic.001G218600, Sobic.001G222600, Sobic.001G226900, Sobic.001G229100, Sobic.001G237250, Sobic.001G240850, Sobic.001G241200, Sobic.001G243100, Sobic.001G244000, Sobic.001G244600, Sobic.001G244650, Sobic.001G247500, Sobic.001G254200, Sobic.001G257650, Sobic.001G259700,
Sobic.001G264600, Sobic.001G271200, Sobic.001G273000, Sobic.001G274200, Sobic.001G274300, Sobic.001G274400, Sobic.001G275900, Sobic.001G282300, Sobic.001G284400, Sobic.001G288700, Sobic.001G289400, Sobic.001G289500, Sobic.001G293300, Sobic.001G295300, Sobic.001G295500, Sobic.001G296900, Sobic.001G305600, Sobic.001G313400, Sobic.001G315700, Sobic.001G316000, Sobic.001G319900, Sobic.001G322600, Sobic.001G323900, Sobic.001G324900, Sobic.001G326900,
Sobic.001G327100, Sobic.001G327200, Sobic.001G327300, Sobic.001G334400, Sobic.001G336050, Sobic.001G341100, Sobic.001G348100, Sobic.001G353700, Sobic.001G355800, Sobic.001G355850, Sobic.001G357500, Sobic.001G361200, Sobic.001G362001, Sobic.001G364400, Sobic.001G364500, Sobic.001G373700, Sobic.001G379800, Sobic.001G381200, Sobic.001G387200, Sobic.001G390000, Sobic.001G395600, Sobic.001G396300, Sobic.001G400601, Sobic.001G413300, Sobic.001G413400,
Sobic.001G413700, Sobic.001G416700, Sobic.001G417600, Sobic.001G420200, Sobic.001G420300, Sobic.001G426900, Sobic.001G427500, Sobic.001G430200, Sobic.001G430300, Sobic.001G430600, Sobic.001G433000, Sobic.001G433100, Sobic.001G433300, Sobic.001G437500, Sobic.001G439900, Sobic.001G441900, Sobic.001G446100, Sobic.001G447600, Sobic.001G457000, Sobic.001G461700, Sobic.001G462200, Sobic.001G463000, Sobic.001G463400, Sobic.001G464800, Sobic.001G466100,
Sobic.001G469200, Sobic.001G472666, Sobic.001G473600, Sobic.001G473800, Sobic.001G477200, Sobic.001G477300, Sobic.001G477350, Sobic.001G480550, Sobic.001G481400, Sobic.001G483700, Sobic.001G486300, Sobic.001G486400, Sobic.001G487300, Sobic.001G488100, Sobic.001G488200, Sobic.001G492100, Sobic.001G493001, Sobic.001G494950, Sobic.001G497800, Sobic.001G498400, Sobic.001G500200, Sobic.001G501200, Sobic.001G506700, Sobic.001G506800, Sobic.001G513800,
Sobic.001G518050, Sobic.001G520200, Sobic.001G521500, Sobic.001G524500, Sobic.001G530400, Sobic.001G531600, Sobic.001G543400, Sobic.002G002800, Sobic.002G006401, Sobic.002G010300, Sobic.002G013900, Sobic.002G014100, Sobic.002G015100, Sobic.002G015700, Sobic.002G016200, Sobic.002G017700, Sobic.002G018700, Sobic.002G019400, Sobic.002G022100, Sobic.002G022800, Sobic.002G027600, Sobic.002G032033, Sobic.002G037000, Sobic.002G038200, Sobic.002G039800,
Sobic.002G041400, Sobic.002G044200, Sobic.002G045700, Sobic.002G047500, Sobic.002G047600, Sobic.002G047700, Sobic.002G049600, Sobic.002G052800, Sobic.002G060900, Sobic.002G061666, Sobic.002G062350, Sobic.002G063201, Sobic.002G063533, Sobic.002G063600, Sobic.002G064450, Sobic.002G066800, Sobic.002G070100, Sobic.002G078400, Sobic.002G078800, Sobic.002G079000, Sobic.002G080150, Sobic.002G080900, Sobic.002G082900, Sobic.002G083500, Sobic.002G086300,
Sobic.002G090500, Sobic.002G094000, Sobic.002G100100, Sobic.002G106700, Sobic.002G109400, Sobic.002G111500, Sobic.002G114900, Sobic.002G116300, Sobic.002G120800, Sobic.002G121800, Sobic.002G123700, Sobic.002G125700, Sobic.002G129800, Sobic.002G142066, Sobic.002G146100, Sobic.002G148801, Sobic.002G148900, Sobic.002G149966, Sobic.002G152100, Sobic.002G152200, Sobic.002G155301, Sobic.002G155700, Sobic.002G158300, Sobic.002G161400, Sobic.002G163000,
Sobic.002G166300, Sobic.002G168300, Sobic.002G171001, Sobic.002G172900, Sobic.002G183800, Sobic.002G183900, Sobic.002G185000, Sobic.002G186900, Sobic.002G193100, Sobic.002G194500, Sobic.002G197400, Sobic.002G198600, Sobic.002G200500, Sobic.002G205201, Sobic.002G208700, Sobic.002G209600, Sobic.002G210500, Sobic.002G211900, Sobic.002G213400, Sobic.002G213600, Sobic.002G214600, Sobic.002G217700, Sobic.002G225000, Sobic.002G228400, Sobic.002G238100,
Sobic.002G238800, Sobic.002G239200, Sobic.002G245000, Sobic.002G245100, Sobic.002G245400, Sobic.002G248700, Sobic.002G252300, Sobic.002G257600, Sobic.002G259000, Sobic.002G261100, Sobic.002G262000, Sobic.002G265700, Sobic.002G266300, Sobic.002G269900, Sobic.002G271200, Sobic.002G280100, Sobic.002G282400, Sobic.002G282900, Sobic.002G283800, Sobic.002G284500, Sobic.002G285101, Sobic.002G287600, Sobic.002G295700, Sobic.002G296900, Sobic.002G298100,
Sobic.002G303400, Sobic.002G305750, Sobic.002G307400, Sobic.002G310500, Sobic.002G311900, Sobic.002G315500, Sobic.002G318700, Sobic.002G319500, Sobic.002G321300, Sobic.002G323300, Sobic.002G324500, Sobic.002G324700, Sobic.002G325600, Sobic.002G326400, Sobic.002G328550, Sobic.002G328600, Sobic.002G331000, Sobic.002G332000, Sobic.002G335600, Sobic.002G340350, Sobic.002G342200, Sobic.002G345300, Sobic.002G346600, Sobic.002G348100, Sobic.002G352900,
Sobic.002G354000, Sobic.002G360701, Sobic.002G361700, Sobic.002G362100, Sobic.002G364900, Sobic.002G368300, Sobic.002G370000, Sobic.002G373400, Sobic.002G379300, Sobic.002G382200, Sobic.002G382300, Sobic.002G387100, Sobic.002G387500, Sobic.002G388200, Sobic.002G388900, Sobic.002G389500, Sobic.002G389600, Sobic.002G390600, Sobic.002G396200, Sobic.002G400101, Sobic.002G400151, Sobic.002G403100, Sobic.002G404100, Sobic.002G405500, Sobic.002G410600,
Sobic.002G412001, Sobic.002G413400, Sobic.002G416400, Sobic.002G421501, Sobic.002G423200, Sobic.002G424600, Sobic.002G425900, Sobic.002G426650, Sobic.002G431000, Sobic.003G001901, Sobic.003G011300, Sobic.003G024300, Sobic.003G024500, Sobic.003G025700, Sobic.003G026100, Sobic.003G028500, Sobic.003G030300, Sobic.003G031750, Sobic.003G039400, Sobic.003G040200, Sobic.003G041200, Sobic.003G043550, Sobic.003G051500, Sobic.003G054900, Sobic.003G057100,
Sobic.003G060400, Sobic.003G060600, Sobic.003G068950, Sobic.003G070500, Sobic.003G073166, Sobic.003G074200, Sobic.003G074700, Sobic.003G074900, Sobic.003G080100, Sobic.003G083300, Sobic.003G089200, Sobic.003G091300, Sobic.003G091600, Sobic.003G094600, Sobic.003G095150, Sobic.003G096750, Sobic.003G104500, Sobic.003G104900, Sobic.003G108300, Sobic.003G108401, Sobic.003G108600, Sobic.003G108700, Sobic.003G109400, Sobic.003G119100, Sobic.003G125000,
Sobic.003G127900, Sobic.003G134800, Sobic.003G136600, Sobic.003G137100, Sobic.003G137400, Sobic.003G141500, Sobic.003G142400, Sobic.003G142800, Sobic.003G146450, Sobic.003G153500, Sobic.003G154700, Sobic.003G155400, Sobic.003G158900, Sobic.003G159600, Sobic.003G161200, Sobic.003G167800, Sobic.003G170966, Sobic.003G171032, Sobic.003G173400, Sobic.003G174100, Sobic.003G174400, Sobic.003G175300, Sobic.003G176800, Sobic.003G177000, Sobic.003G183700,
Sobic.003G184500, Sobic.003G184699, Sobic.003G187500, Sobic.003G191500, Sobic.003G191600, Sobic.003G194900, Sobic.003G197800, Sobic.003G198300, Sobic.003G199101, Sobic.003G203866, Sobic.003G205200, Sobic.003G210701, Sobic.003G215100, Sobic.003G217200, Sobic.003G220200, Sobic.003G222800, Sobic.003G226900, Sobic.003G227501, Sobic.003G231100, Sobic.003G233000, Sobic.003G233900, Sobic.003G234800, Sobic.003G239300, Sobic.003G240700, Sobic.003G240800,
Sobic.003G242800, Sobic.003G246200, Sobic.003G247600, Sobic.003G248300, Sobic.003G248500, Sobic.003G250700, Sobic.003G251000, Sobic.003G252400, Sobic.003G252850, Sobic.003G255800, Sobic.003G256700, Sobic.003G260800, Sobic.003G262600, Sobic.003G264100, Sobic.003G265100, Sobic.003G272700, Sobic.003G273200, Sobic.003G277300, Sobic.003G277400, Sobic.003G279100, Sobic.003G280500, Sobic.003G286000, Sobic.003G286300, Sobic.003G289900, Sobic.003G292100,
Sobic.003G293550, Sobic.003G296900, Sobic.003G301600, Sobic.003G301950, Sobic.003G309700, Sobic.003G310100, Sobic.003G310300, Sobic.003G317400, Sobic.003G318650, Sobic.003G319500, Sobic.003G322200, Sobic.003G330350, Sobic.003G345900, Sobic.003G346700, Sobic.003G350200, Sobic.003G351200, Sobic.003G364900, Sobic.003G366850, Sobic.003G367900, Sobic.003G369900, Sobic.003G373500, Sobic.003G374200, Sobic.003G377200, Sobic.003G380100, Sobic.003G385100,
Sobic.003G386900, Sobic.003G390600, Sobic.003G394200, Sobic.003G401600, Sobic.003G405900, Sobic.003G408600, Sobic.003G420400, Sobic.003G420600, Sobic.003G426200, Sobic.003G426500, Sobic.003G429900, Sobic.003G430500, Sobic.003G431400, Sobic.003G432800, Sobic.003G433100, Sobic.003G433500, Sobic.003G434900, Sobic.003G436400, Sobic.003G436500, Sobic.003G439501, Sobic.004G004900, Sobic.004G014600, Sobic.004G016400, Sobic.004G016700, Sobic.004G018500,
Sobic.004G020000, Sobic.004G024100, Sobic.004G026100, Sobic.004G031700, Sobic.004G037000, Sobic.004G039700, Sobic.004G040300, Sobic.004G040900, Sobic.004G041600, Sobic.004G042800, Sobic.004G043101, Sobic.004G051800, Sobic.004G053300, Sobic.004G058400, Sobic.004G060832, Sobic.004G060900, Sobic.004G061400, Sobic.004G064100, Sobic.004G064800, Sobic.004G065100, Sobic.004G068100, Sobic.004G071000, Sobic.004G078500, Sobic.004G080600, Sobic.004G080700,
Sobic.004G083100, Sobic.004G083300, Sobic.004G086200, Sobic.004G086700, Sobic.004G087100, Sobic.004G087300, Sobic.004G087700, Sobic.004G095600, Sobic.004G100100, Sobic.004G100200, Sobic.004G106250, Sobic.004G107100, Sobic.004G113100, Sobic.004G115900, Sobic.004G120550, Sobic.004G124300, Sobic.004G133100, Sobic.004G137601, Sobic.004G144700, Sobic.004G144800, Sobic.004G145300, Sobic.004G148200, Sobic.004G148600, Sobic.004G153100, Sobic.004G154800,
Sobic.004G161900, Sobic.004G163200, Sobic.004G167800, Sobic.004G171350, Sobic.004G174301, Sobic.004G177100, Sobic.004G184200, Sobic.004G186100, Sobic.004G187600, Sobic.004G192900, Sobic.004G195000, Sobic.004G195900, Sobic.004G198300, Sobic.004G199200, Sobic.004G204200, Sobic.004G207350, Sobic.004G208000, Sobic.004G208800, Sobic.004G212700, Sobic.004G213100, Sobic.004G214300, Sobic.004G224200, Sobic.004G227200, Sobic.004G227900, Sobic.004G237300,
Sobic.004G239100, Sobic.004G241500, Sobic.004G242800, Sobic.004G244900, Sobic.004G246400, Sobic.004G246600, Sobic.004G246900, Sobic.004G247400, Sobic.004G248400, Sobic.004G249300, Sobic.004G252400, Sobic.004G261300, Sobic.004G262300, Sobic.004G264400, Sobic.004G264700, Sobic.004G269500, Sobic.004G272200, Sobic.004G272700, Sobic.004G274400, Sobic.004G275000, Sobic.004G275700, Sobic.004G283300, Sobic.004G284300, Sobic.004G287500, Sobic.004G294700,
Sobic.004G298500, Sobic.004G298600, Sobic.004G300000, Sobic.004G303550, Sobic.004G303700, Sobic.004G305733, Sobic.004G312100, Sobic.004G317401, Sobic.004G318100, Sobic.004G321900, Sobic.004G324200, Sobic.004G327200, Sobic.004G333200, Sobic.004G334800, Sobic.004G334900, Sobic.004G338400, Sobic.004G338701, Sobic.004G341100, Sobic.004G349400, Sobic.004G351866, Sobic.004G354500, Sobic.004G356100, Sobic.004G356900, Sobic.004G357600, Sobic.004G358500,
Sobic.004G358900, Sobic.005G004800, Sobic.005G004900, Sobic.005G006400, Sobic.005G008001, Sobic.005G012400, Sobic.005G014800, Sobic.005G016900, Sobic.005G017100, Sobic.005G017400, Sobic.005G021700, Sobic.005G021800, Sobic.005G021950, Sobic.005G022200, Sobic.005G023600, Sobic.005G031600, Sobic.005G033700, Sobic.005G034400, Sobic.005G034600, Sobic.005G042400, Sobic.005G048700, Sobic.005G049000, Sobic.005G052000, Sobic.005G053200, Sobic.005G058800,
Sobic.005G063000, Sobic.005G065400, Sobic.005G066700, Sobic.005G067400, Sobic.005G070200, Sobic.005G073400, Sobic.005G074600, Sobic.005G081100, Sobic.005G081200, Sobic.005G081500, Sobic.005G084400, Sobic.005G085500, Sobic.005G087400, Sobic.005G092200, Sobic.005G095800, Sobic.005G096800, Sobic.005G099100, Sobic.005G100800, Sobic.005G101900, Sobic.005G102300, Sobic.005G102500, Sobic.005G102800, Sobic.005G103000, Sobic.005G103400, Sobic.005G104900,
Sobic.005G105500, Sobic.005G108700, Sobic.005G110481, Sobic.005G110502, Sobic.005G122100, Sobic.005G124400, Sobic.005G127300, Sobic.005G127900, Sobic.005G129716, Sobic.005G130900, Sobic.005G137000, Sobic.005G139600, Sobic.005G139700, Sobic.005G140500, Sobic.005G142300, Sobic.005G142900, Sobic.005G144400, Sobic.005G150600, Sobic.005G151200, Sobic.005G151300, Sobic.005G151900, Sobic.005G152500, Sobic.005G160200, Sobic.005G161200, Sobic.005G161700,
Sobic.005G163100, Sobic.005G163450, Sobic.005G163800, Sobic.005G166000, Sobic.005G168300, Sobic.005G169500, Sobic.005G175400, Sobic.005G176000, Sobic.005G178700, Sobic.005G181100, Sobic.005G181600, Sobic.005G182900, Sobic.005G186600, Sobic.005G187300, Sobic.005G187600, Sobic.005G191200, Sobic.005G194300, Sobic.005G199500, Sobic.005G202200, Sobic.005G210000, Sobic.005G213100, Sobic.005G216800, Sobic.005G217200, Sobic.005G217832, Sobic.005G219700,
Sobic.005G223200, Sobic.005G227151, Sobic.005G228000, Sobic.005G229100, Sobic.005G231300, Sobic.006G002300, Sobic.006G003400, Sobic.006G005600, Sobic.006G010400, Sobic.006G010500, Sobic.006G011300, Sobic.006G012300, Sobic.006G021250, Sobic.006G022000, Sobic.006G024500, Sobic.006G027500, Sobic.006G028900, Sobic.006G029000, Sobic.006G029100, Sobic.006G029400, Sobic.006G030300, Sobic.006G030400, Sobic.006G031200, Sobic.006G031701, Sobic.006G043750,
Sobic.006G044400, Sobic.006G050500, Sobic.006G051000, Sobic.006G060400, Sobic.006G062700, Sobic.006G067050, Sobic.006G068800, Sobic.006G073200, Sobic.006G075300, Sobic.006G076300, Sobic.006G077100, Sobic.006G077300, Sobic.006G082400, Sobic.006G085300, Sobic.006G089601, Sobic.006G091000, Sobic.006G093300, Sobic.006G093900, Sobic.006G094500, Sobic.006G100100, Sobic.006G108700, Sobic.006G110101, Sobic.006G117700, Sobic.006G120900, Sobic.006G124300,
Sobic.006G125800, Sobic.006G129400, Sobic.006G130200, Sobic.006G131050, Sobic.006G134900, Sobic.006G139700, Sobic.006G145400, Sobic.006G148300, Sobic.006G148400, Sobic.006G152900, Sobic.006G155600, Sobic.006G158500, Sobic.006G163401, Sobic.006G165400, Sobic.006G179100, Sobic.006G179800, Sobic.006G182100, Sobic.006G185700, Sobic.006G188400, Sobic.006G191800, Sobic.006G198600, Sobic.006G200400, Sobic.006G201100, Sobic.006G201350, Sobic.006G204300,
Sobic.006G206000, Sobic.006G206500, Sobic.006G207200, Sobic.006G207800, Sobic.006G208050, Sobic.006G208800, Sobic.006G211800, Sobic.006G215500, Sobic.006G216100, Sobic.006G219900, Sobic.006G220100, Sobic.006G227900, Sobic.006G240800, Sobic.006G246100, Sobic.006G251701, Sobic.006G256500, Sobic.006G256900, Sobic.006G257250, Sobic.006G257300, Sobic.006G257900, Sobic.006G265200, Sobic.006G266300, Sobic.006G276000, Sobic.007G001200, Sobic.007G004000,
Sobic.007G008100, Sobic.007G008900, Sobic.007G009700, Sobic.007G018300, Sobic.007G019700, Sobic.007G021200, Sobic.007G022300, Sobic.007G022400, Sobic.007G023900, Sobic.007G026500, Sobic.007G026800, Sobic.007G027800, Sobic.007G029300, Sobic.007G029500, Sobic.007G037900, Sobic.007G038300, Sobic.007G039100, Sobic.007G040301, Sobic.007G043300, Sobic.007G044300, Sobic.007G049800, Sobic.007G054600, Sobic.007G058800, Sobic.007G059500, Sobic.007G060900,
Sobic.007G062500, Sobic.007G063000, Sobic.007G068900, Sobic.007G070400, Sobic.007G072133, Sobic.007G073300, Sobic.007G076900, Sobic.007G077400, Sobic.007G078100, Sobic.007G081000, Sobic.007G083900, Sobic.007G090457, Sobic.007G092400, Sobic.007G099133, Sobic.007G101300, Sobic.007G105900, Sobic.007G107400, Sobic.007G107900, Sobic.007G110200, Sobic.007G113500, Sobic.007G118000, Sobic.007G122300, Sobic.007G124301, Sobic.007G124500, Sobic.007G126800,
Sobic.007G132100, Sobic.007G134300, Sobic.007G137350, Sobic.007G139000, Sobic.007G142100, Sobic.007G149700, Sobic.007G150700, Sobic.007G151650, Sobic.007G154100, Sobic.007G154350, Sobic.007G155700, Sobic.007G156600, Sobic.007G159700, Sobic.007G162200, Sobic.007G163700, Sobic.007G165900, Sobic.007G166400, Sobic.007G166600, Sobic.007G167900, Sobic.007G169700, Sobic.007G181400, Sobic.007G181600, Sobic.007G183600, Sobic.007G189800, Sobic.007G195100,
Sobic.007G195400, Sobic.007G196500, Sobic.007G204000, Sobic.007G205300, Sobic.007G205900, Sobic.007G207800, Sobic.007G208000, Sobic.007G214800, Sobic.007G215100, Sobic.007G219200, Sobic.007G220300, Sobic.008G001900, Sobic.008G008100, Sobic.008G013600, Sobic.008G015400, Sobic.008G015500, Sobic.008G017500, Sobic.008G017600, Sobic.008G017900, Sobic.008G018500, Sobic.008G020100, Sobic.008G020200, Sobic.008G021700, Sobic.008G024500, Sobic.008G024900,
Sobic.008G025000, Sobic.008G032100, Sobic.008G037800, Sobic.008G038500, Sobic.008G038700, Sobic.008G040800, Sobic.008G044500, Sobic.008G051200, Sobic.008G051300, Sobic.008G056200, Sobic.008G056700, Sobic.008G057700, Sobic.008G060000, Sobic.008G063600, Sobic.008G072900, Sobic.008G073000, Sobic.008G083600, Sobic.008G086401, Sobic.008G088500, Sobic.008G088815, Sobic.008G088818, Sobic.008G088821, Sobic.008G088878, Sobic.008G090900, Sobic.008G091400,
Sobic.008G093000, Sobic.008G102900, Sobic.008G109950, Sobic.008G111300, Sobic.008G112100, Sobic.008G112400, Sobic.008G113400, Sobic.008G115600, Sobic.008G116500, Sobic.008G119800, Sobic.008G122400, Sobic.008G130400, Sobic.008G130601, Sobic.008G133300, Sobic.008G136100, Sobic.008G136700, Sobic.008G138000, Sobic.008G140700, Sobic.008G142600, Sobic.008G144500, Sobic.008G146700, Sobic.008G147500, Sobic.008G151000, Sobic.008G155150, Sobic.008G155700,
Sobic.008G156500, Sobic.008G157700, Sobic.008G157800, Sobic.008G157950, Sobic.008G161900, Sobic.008G163900, Sobic.008G165100, Sobic.008G165700, Sobic.008G167700, Sobic.008G167900, Sobic.008G168400, Sobic.008G168700, Sobic.008G173601, Sobic.008G173700, Sobic.008G175501, Sobic.008G176266, Sobic.008G183300, Sobic.008G185066, Sobic.008G185132, Sobic.008G187001, Sobic.008G189200, Sobic.008G190800, Sobic.009G006100, Sobic.009G008100, Sobic.009G009200,
Sobic.009G012300, Sobic.009G013300, Sobic.009G014600, Sobic.009G018450, Sobic.009G018600, Sobic.009G020950, Sobic.009G022400, Sobic.009G022500, Sobic.009G032200, Sobic.009G032350, Sobic.009G034700, Sobic.009G035000, Sobic.009G038600, Sobic.009G038701, Sobic.009G043400, Sobic.009G044100, Sobic.009G044600, Sobic.009G044700, Sobic.009G044800, Sobic.009G045700, Sobic.009G045800, Sobic.009G046200, Sobic.009G048350, Sobic.009G054400, Sobic.009G055400,
Sobic.009G060900, Sobic.009G061000, Sobic.009G063500, Sobic.009G064500, Sobic.009G067800, Sobic.009G068350, Sobic.009G078401, Sobic.009G079300, Sobic.009G082200, Sobic.009G100100, Sobic.009G101600, Sobic.009G106800, Sobic.009G107800, Sobic.009G109700, Sobic.009G112500, Sobic.009G117300, Sobic.009G117900, Sobic.009G119900, Sobic.009G123100, Sobic.009G123300, Sobic.009G123600, Sobic.009G124800, Sobic.009G133700, Sobic.009G141700, Sobic.009G143700,
Sobic.009G149500, Sobic.009G154600, Sobic.009G155600, Sobic.009G155700, Sobic.009G157700, Sobic.009G160500, Sobic.009G163600, Sobic.009G174800, Sobic.009G176500, Sobic.009G181300, Sobic.009G183800, Sobic.009G184500, Sobic.009G184800, Sobic.009G186400, Sobic.009G186500, Sobic.009G186600, Sobic.009G187900, Sobic.009G192200, Sobic.009G193600, Sobic.009G196100, Sobic.009G197200, Sobic.009G198400, Sobic.009G200000, Sobic.009G200500, Sobic.009G203700,
Sobic.009G207900, Sobic.009G209150, Sobic.009G211100, Sobic.009G212700, Sobic.009G217200, Sobic.009G217600, Sobic.009G220900, Sobic.009G225900, Sobic.009G229900, Sobic.009G234000, Sobic.009G247400, Sobic.009G249400, Sobic.009G251000, Sobic.009G253450, Sobic.009G255200, Sobic.009G256000, Sobic.009G256400, Sobic.010G001600, Sobic.010G001900, Sobic.010G009600, Sobic.010G016900, Sobic.010G026200, Sobic.010G030000, Sobic.010G033500, Sobic.010G035500,
Sobic.010G036200, Sobic.010G036601, Sobic.010G037901, Sobic.010G038000, Sobic.010G039700, Sobic.010G040500, Sobic.010G041800, Sobic.010G045700, Sobic.010G047000, Sobic.010G047400, Sobic.010G047500, Sobic.010G050200, Sobic.010G052400, Sobic.010G053400, Sobic.010G053800, Sobic.010G062500, Sobic.010G062900, Sobic.010G063700, Sobic.010G063900, Sobic.010G066000, Sobic.010G066601, Sobic.010G068400, Sobic.010G068600, Sobic.010G069700, Sobic.010G071600,
Sobic.010G074600, Sobic.010G075600, Sobic.010G079100, Sobic.010G081900, Sobic.010G086900, Sobic.010G093300, Sobic.010G095200, Sobic.010G095300, Sobic.010G097600, Sobic.010G104300, Sobic.010G109500, Sobic.010G112000, Sobic.010G116300, Sobic.010G117200, Sobic.010G117300, Sobic.010G118100, Sobic.010G121100, Sobic.010G122300, Sobic.010G137700, Sobic.010G140600, Sobic.010G147600, Sobic.010G150575, Sobic.010G152500, Sobic.010G156800, Sobic.010G157200,
Sobic.010G163150, Sobic.010G164600, Sobic.010G167601, Sobic.010G168100, Sobic.010G170300, Sobic.010G172000, Sobic.010G176300, Sobic.010G178100, Sobic.010G180550, Sobic.010G184300, Sobic.010G184800, Sobic.010G196700, Sobic.010G200000, Sobic.010G215000, Sobic.010G215201, Sobic.010G215700, Sobic.010G217700, Sobic.010G221700, Sobic.010G222666, Sobic.010G224900, Sobic.010G228100, Sobic.010G228500, Sobic.010G230400, Sobic.010G232300, Sobic.010G232600,
Sobic.010G234800, Sobic.010G240700, Sobic.010G241400, Sobic.010G244800, Sobic.010G246200, Sobic.010G249700, Sobic.010G254200, Sobic.010G254700, Sobic.010G257800, Sobic.010G260100, Sobic.010G261700, Sobic.010G263200, Sobic.010G264200, Sobic.010G265100, Sobic.010G266600, Sobic.010G267450, Sobic.010G269100, Sobic.010G277300, Sobic.010G279450, Sobic.K023400, Sobic.K024300, Sobic.K028300
